Riboflavin metabolism - Escherichia fergusonii
KEGG pathway efe00740
Organism: Escherichia fergusonii (Prokaryotes > Bacteria > Enterobacteria > Escherichia)
Derived from the reference map by orthology, which does not show that the pathway is active here.
Class: Metabolism > Metabolism of cofactors and vitamins

Riboflavin biosynthesis, plants and bacteria, GTP => riboflavin/FMN/FAD (module M00125, complete in this genome)
1) GTP => 2,5-Diamino-6-(5-phospho-D-ribosylamino)pyrimidin-4(3H)-one. GTP + 4 H2O <=> Formate + 2,5-Diamino-6-(5-phospho-D-ribosylamino)pyrimidin-4(3H)-one + 2 Orthophosphate (R00425, EC 3.5.4.25). Catalysed by GTP cyclohydrolase II: ribA (EFER_1677).
2) 2,5-Diamino-6-(5-phospho-D-ribosylamino)pyrimidin-4(3H)-one => 5-Amino-6-(5'-phosphoribosylamino)uracil. 2,5-Diamino-6-(5-phospho-D-ribosylamino)pyrimidin-4(3H)-one + H2O <=> 5-Amino-6-(5'-phosphoribosylamino)uracil + Ammonia (R03459, EC 3.5.4.26). Catalysed by diaminohydroxyphosphoribosylaminopyrimidine deaminase / 5-amino-6-(5-phosphoribosylamino)uracil reductase: ribD (EFER_2611).
3) 5-Amino-6-(5'-phosphoribosylamino)uracil => 5-Amino-6-(5'-phospho-D-ribitylamino)uracil. 5-Amino-6-(5'-phospho-D-ribitylamino)uracil + NADP+ <=> 5-Amino-6-(5'-phosphoribosylamino)uracil + NADPH + H+ (R03458, EC 1.1.1.193). Catalysed by diaminohydroxyphosphoribosylaminopyrimidine deaminase / 5-amino-6-(5-phosphoribosylamino)uracil reductase: ribD.
4) 5-Amino-6-(5'-phospho-D-ribitylamino)uracil => 5-Amino-6-(1-D-ribitylamino)uracil. 5-Amino-6-(5'-phospho-D-ribitylamino)uracil + H2O <=> 5-Amino-6-(1-D-ribitylamino)uracil + Orthophosphate (R07280, EC 3.1.3.104). Catalysed by FMN hydrolase / 5-amino-6-(5-phospho-D-ribitylamino)uracil phosphatase: ybjI (EFER_0985); FMN hydrolase / 5-amino-6-(5-phospho-D-ribitylamino)uracil phosphatase: yigB (EFER_3690).
5) New starting compound: D-Ribulose 5-phosphate => L-3,4-Dihydroxybutan-2-one 4-phosphate. D-Ribulose 5-phosphate <=> L-3,4-Dihydroxybutan-2-one 4-phosphate + Formate (R07281, EC 4.1.99.12). Catalysed by 3,4-dihydroxy 2-butanone 4-phosphate synthase: ribB (EFER_2990).
6) 5-Amino-6-(1-D-ribitylamino)uracil + L-3,4-Dihydroxybutan-2-one 4-phosphate => 6,7-Dimethyl-8-(D-ribityl)lumazine. 5-Amino-6-(1-D-ribitylamino)uracil + L-3,4-Dihydroxybutan-2-one 4-phosphate <=> 6,7-Dimethyl-8-(D-ribityl)lumazine + 2 H2O + Orthophosphate (R04457, EC 2.5.1.78). Catalysed by 6,7-dimethyl-8-ribityllumazine synthase: ribE (EFER_2610).
7) 6,7-Dimethyl-8-(D-ribityl)lumazine => Riboflavin. 2 6,7-Dimethyl-8-(D-ribityl)lumazine <=> Riboflavin + 5-Amino-6-(1-D-ribitylamino)uracil (R00066, EC 2.5.1.9). Catalysed by riboflavin synthase: ribC (EFER_1382).
8) Riboflavin => FMN. ATP + Riboflavin <=> ADP + FMN (R00549, EC 2.7.1.26). Catalysed by riboflavin kinase / FMN adenylyltransferase: ribF (EFER_0017).
9) FMN => FAD. ATP + FMN <=> Diphosphate + FAD (R00161, EC 2.7.7.2). Catalysed by riboflavin kinase / FMN adenylyltransferase: ribF.

Further reactions
  FMN => Riboflavin. FMN + H2O <=> Riboflavin + Orthophosphate (R00548, EC 3.1.3.102, 3.1.3.2). Catalysed by 4-phytase / acid phosphatase: EFER_3043; acid phosphatase (class B): aphA (EFER_4157); FMN hydrolase / 5-amino-6-(5-phospho-D-ribitylamino)uracil phosphatase: ybjI; FMN hydrolase / 5-amino-6-(5-phospho-D-ribitylamino)uracil phosphatase: yigB.
  Riboflavin => Reduced riboflavin. Reduced riboflavin + NADP+ <=> Riboflavin + NADPH + H+ (R05707, EC 1.5.1.41). Catalysed by NAD(P)H-flavin reductase: fre (EFER_3638).
  FMN => Reduced FMN. Reduced FMN + NAD+ <=> FMN + NADH + H+ (R05705, EC 1.5.1.36, 1.5.1.41). Catalysed by flavin reductase (NADH): hpaC (EFER_3071); NAD(P)H-flavin reductase: fre.
  Dimethylallyl phosphate + Reduced FMN => Prenylated FMNH2. Dimethylallyl phosphate + Reduced FMN <=> Prenylated FMNH2 + Orthophosphate (R11225, EC 2.5.1.129). Catalysed by flavin prenyltransferase: ubiX (EFER_0852), EFER_0330.
  FMN => Reduced FMN. Reduced FMN + NADP+ <=> FMN + NADPH + H+ (R05706, EC 1.5.1.38). Catalysed by FMN reductase: ssuE (EFER_1081).
  Riboflavin => Reduced riboflavin. Reduced riboflavin + NAD+ <=> Riboflavin + NADH + H+ (R09750, EC 1.5.1.36, 1.5.1.41). Catalysed by flavin reductase (NADH): hpaC; NAD(P)H-flavin reductase: fre.
  FAD => FADH2. FADH2 + NAD+ <=> FAD + NADH + H+ (R09748, EC 1.5.1.36). Catalysed by flavin reductase (NADH): hpaC.
  Dimethylallyl diphosphate => Dimethylallyl phosphate. Dimethylallyl diphosphate + H2O <=> Dimethylallyl phosphate + Orthophosphate (R12896, EC 3.6.1.-). Catalysed by ADP-ribose diphosphatase: nudF (EFER_2975); phosphatase NudJ: ymfB (EFER_1796).
  Prenol => Dimethylallyl phosphate. Prenol + ATP <=> Dimethylallyl phosphate + ADP (R12897, EC 2.7.1.-). Catalysed by hydroxyethylthiazole kinase: EFER_2190.

Compounds on the reference map, across all species
FAD; GTP; FMN; D-Ribulose 5-phosphate; Dimethylallyl diphosphate; Riboflavin; Ribitol; Reduced riboflavin; 5-Amino-6-(5'-phosphoribosylamino)uracil; 2,5-Diamino-6-(5-phospho-D-ribosylamino)pyrimidin-4(3H)-one; FADH2; Prenol; Lumichrome; Reduced FMN; Dimethylbenzimidazole; 6,7-Dimethyl-8-(D-ribityl)lumazine; 5-Amino-6-(5'-phospho-D-ribitylamino)uracil; 5-Amino-6-(1-D-ribitylamino)uracil; 7-Hydroxy-6-methyl-8-ribityllumazine; L-3,4-Dihydroxybutan-2-one 4-phosphate; 2-Amino-5-formylamino-6-(5-phospho-D-ribosylamino)pyrimidin-4(3H)-one; 2,5-Diamino-6-(5-phospho-D-ribitylamino)pyrimidin-4(3H)-one; Dimethylallyl phosphate; Prenylated FMNH2

Modules complete in this genome
  Riboflavin biosynthesis, plants and bacteria, GTP => riboflavin/FMN/FAD (M00125)

Related pathways
  Pentose phosphate pathway; Pentose and glucuronate interconversions; Purine metabolism; Porphyrin metabolism; Terpenoid backbone biosynthesis
